Methylamine degradation in Pseudidiomarina planktonica

Class: One-carbon metabolism. Proteins placed by automatic annotation (unreviewed entries).

Other members. Genes: SAMN06297229_1907 (A0A1Y6G356)
